A KEGG organism pathway
Organism: Bacillus tequilensis (Prokaryotes > Bacteria > Bacilli > Bacillus)
Projected from a reference pathway through KEGG orthologs, so not all of it need apply to this organism.
Only part of this genome's gene assignments is listed here.

## Interactions and regulation (reference wiring, genes placed by orthology)
- Key: -> activation, -| inhibition, => induced expression, =| repressed expression, --- binding, -+- dissociation, ..> indirect effect, -/- lost interaction, ... state change.
- dltD --- dltB
- dltC --- D-Alanine

## Genes
- cwlD (G4P54_00915): N-acetylmuramoyl-L-alanine amidase CwlD [K01448; EC 3.5.1.28]
- G4P54_09000: N-acetylmuramoyl-L-alanine amidase [K01448; EC 3.5.1.28]
- G4P54_12660: N-acetylmuramoyl-L-alanine amidase [K01448; EC 3.5.1.28]
- G4P54_14045: SH3 domain-containing protein [K01448; EC 3.5.1.28]
- G4P54_18300: N-acetylmuramoyl-L-alanine amidase [K01448; EC 3.5.1.28]
- dltA (G4P54_19815): D-alanine--poly(phosphoribitol) ligase subunit DltA [K03367; EC 6.1.1.13]
- dltB (G4P54_19820): membrane protein involved in D-alanine export [K03739]
- dltD (G4P54_19830): D-alanine transfer protein [K03740]
- G4P54_06785: PDZ domain-containing protein [K04771; EC 3.4.21.107]
- G4P54_16910: serine protease [K04771; EC 3.4.21.107]
- dltC (G4P54_19825): D-alanine--poly(phosphoribitol) ligase subunit DltC [K14188; EC 6.1.1.13]
- mprF (G4P54_04410): bifunctional lysylphosphatidylglycerol flippase/synthetase MprF [K14205; EC 2.3.2.3]

The pathway described above: Cationic antimicrobial peptide (CAMP) resistance - Bacillus tequilensis
KEGG pathway bteq01503
Class: Human Diseases > Drug resistance: antimicrobial

Cationic antimicrobial peptides (CAMPs) play an important role in host defense against microbial infection and are key components of the innate immune response. These are found among all classes of life ranging from prokaryotes to humans. In addition to the natural peptides, thousands of synthetic variants have been produced. CAMPs weaken the integrity of the bacterial inner and outer membranes and subsequently kill bacterial cells. On the other hand, bacteria have developed a number of mechanisms against CAMPs. These resistance mechanisms include decreased affinity to CAMPs by substitution of anionic cell surface constituents with cationic molecules; biosynthesis and crosslinking of cell envelope components; external trapping mechanisms that bind or neutralize the CAMPs by direct secretion of proteins, or the release of CAMPs binding molecules from the host cell surface; membrane efflux pumps; and production of peptidases.
